Organism: Corynebacterium ureicelerivorans. Proteins placed by automatic annotation (unreviewed entries).

Sub-pathway: (S)-dihydroorotate from bicarbonate
Step 1 of 3: carbamoyl-phosphate synthase (glutamine-hydrolyzing) (EC 6.3.5.5); glutaminase (EC 3.5.1.2). Genes: carA (CUREI_06570, A0A077HL76)
  hydrogencarbonate + L-glutamine + 2 ATP + H2O = carbamoyl phosphate + L-glutamate + 2 ADP + phosphate + 2 H(+) [RHEA:18633]
  L-glutamine + H2O = L-glutamate + NH4(+) [RHEA:15889]
Step 1 of 3: carbamoyl-phosphate synthase (glutamine-hydrolyzing) (EC 6.3.5.5); carbamoyl-phosphate synthase (ammonia) (EC 6.3.4.16). Genes: carB (CUREI_06565, A0A077HIV1)
  hydrogencarbonate + L-glutamine + 2 ATP + H2O = carbamoyl phosphate + L-glutamate + 2 ADP + phosphate + 2 H(+) [RHEA:18633]
  hydrogencarbonate + NH4(+) + 2 ATP = carbamoyl phosphate + 2 ADP + phosphate + 2 H(+) [RHEA:18029]
Step 2 of 3: aspartate carbamoyltransferase (EC 2.1.3.2). Genes: pyrB (CUREI_06580, A0A077HKM1)
  carbamoyl phosphate + L-aspartate = N-carbamoyl-L-aspartate + phosphate + H(+) [RHEA:20013]
Step 3 of 3: dihydroorotase (EC 3.5.2.3). Genes: pyrC (CUREI_06575, A0A077HL02)
  (S)-dihydroorotate + H2O = N-carbamoyl-L-aspartate + H(+) [RHEA:24296]

Sub-pathway: orotate from (S)-dihydroorotate (quinone route)
Step 1 of 1: dihydroorotate dehydrogenase (quinone) (EC 1.3.5.2). Genes: pyrD (CUREI_06200, A0A077HL38)
  (S)-dihydroorotate + a quinone = orotate + a quinol [RHEA:30187]

Sub-pathway: UMP from orotate
Step 1 of 2: orotate phosphoribosyltransferase (EC 2.4.2.10). Genes: pyrE (CUREI_10060, A0A077HMN0)
  orotidine 5'-phosphate + diphosphate = orotate + 5-phospho-alpha-D-ribose 1-diphosphate [RHEA:10380]
Step 2 of 2: orotidine-5'-phosphate decarboxylase (EC 4.1.1.23). Genes: CUREI_06560 (A0A077HQN6)
  orotidine 5'-phosphate + H(+) = UMP + CO2 [RHEA:11596]

Pathway: UMP biosynthesis via de novo pathway (pyrimidine metabolism) in Corynebacterium ureicelerivorans.
